Organism: Amborella trichopoda
Source: MapMan bin assignment (PLAZA 5.0)

Genes assigned to this bin (1):
- ATR0767G204

MapMan bin: Phytohormone action > signalling peptides > NCRP (non-cysteine-rich-peptide) category > PIP/PIPL-peptide activity > PIP/PIPL peptide receptor (RLK7)
Identifier: 11.10.1.1.2
Parent bin: Phytohormone action > signalling peptides > NCRP (non-cysteine-rich-peptide) category > PIP/PIPL-peptide activity
